Organism: Muricoccus roseus. Proteins placed by automatic annotation (unreviewed entries).

Member: pyrroloquinoline-quinone synthase (EC 1.3.3.11). Genes: pqqC (SAMN02745194_04347, A0A1M6Q9Y4)
  6-(2-amino-2-carboxyethyl)-7,8-dioxo-1,2,3,4,7,8-hexahydroquinoline-2,4-dicarboxylate + 3 O2 = pyrroloquinoline quinone + 2 H2O2 + 2 H2O + H(+) [RHEA:10692]
Member: PqqA peptide cyclase (EC 1.21.98.4). Genes: pqqE (SAMN02745194_04345, A0A1M6Q9L3)
  [PQQ precursor protein] + S-adenosyl-L-methionine = E-Y cross-linked-[PQQ precursor protein] + 5'-deoxyadenosine + L-methionine + H(+) [RHEA:56836]
Other members. Genes: SAMN02745194_04346 (A0A1M6Q9C7), pqqB (SAMN02745194_04348, A0A1M6QA17)

Pathway: pyrroloquinoline quinone biosynthesis (cofactor biosynthesis) in Muricoccus roseus.
